Terpenoid backbone biosynthesis in unclassified Ruminococcaceae (metagenomic species pangenome msp_1039)
Subsystem of Gut microbiome atlas model msp_1039, a genome-scale metabolic model of unclassified Ruminococcaceae (metagenomic species pangenome msp_1039). It holds 11 reactions.
The model file names no subsystems; reactions are grouped by the subsystem or pathway that their identifiers have in BiGG, VMH, KEGG or MetaCyc, so a group may be only a fragment of its pathway.

1. (R)-Mevalonate:NAD+ oxidoreductase (CoA-acetylating) (rxn01500), EC 1.1.1.88
   2 NAD + CoA + Mevalonic acid ⇌ 2 NADH + 2 H+ + HMG-CoA  (cytosol)

2. ATP:(R)-5-phosphomevalonate phosphotransferase (rxn02322), EC 2.7.4.2
   ATP + 5-phosphomevalonate ⇌ ADP + 5-diphosphomevalonate  (cytosol)

3. ATP:(R)-5-diphosphomevalonate carboxy-lyase (dehydrating) (rxn00829), EC 4.1.1.33
   ATP + 5-diphosphomevalonate → ADP + Phosphate + CO2 + Isopentenyldiphosphate  (cytosol)

4. Isopentenyl-diphosphate delta3-delta2-isomerase (rxn00830), EC 5.3.3.2
   Isopentenyldiphosphate ⇌ DMAPP  (cytosol)

5. Dimethylallyl-diphosphate:isopentenyl-diphosphate (rxn01213), EC 2.5.1.1, 2.5.1.10, 2.5.1.29
   Isopentenyldiphosphate + DMAPP → PPi + Geranyldiphosphate  (cytosol)

6. Geranyl-diphosphate:isopentenyl-diphosphate geranyltrans-transferase (rxn01466), EC 2.5.1.1, 2.5.1.10, 2.5.1.29
   Isopentenyldiphosphate + Geranyldiphosphate → PPi + Farnesyldiphosphate  (cytosol)

7. Hexaprenyl-pyrophosphate-synthase (rxn13477), EC 2.5.1.83
   3 Isopentenyldiphosphate + Farnesyldiphosphate → 3 PPi + all-trans-Hexaprenyl diphosphate  (cytosol)

8. di-trans,poly-cis-Decaprenyl-diphosphate:isopentenyl-diphosphate (rxn04308), EC 2.5.1.31
   7 Isopentenyldiphosphate + trans,trans,cis-Geranylgeranyl diphosphate → 7 PPi + Bactoprenyl diphosphate  (cytosol)

9. CTP: 2-C-Methyl-D-erythritol 4-phosphate cytidylyltransferase (rxn03907), EC 2.7.7.60
   CTP + 2-C-methyl-D-erythritol4-phosphate ⇌ PPi + 4--cytidine5-diphospho-2-C-methyl-D-erythritol  (cytosol)

10. isopentenyl-diphosphate:NAD(P)+ oxidoreductase (rxn04113), EC 1.17.1.2
   NADPH + H+ + 1-Hydroxy-2-methyl-2-butenyl 4-diphosphate → H2O + NADP + Isopentenyldiphosphate  (cytosol)

11. 1-hydroxy-2-methyl-2-(E)-butenyl 4-diphosphate reductase (dmpp) (rxn08352), EC 1.17.1.2
   NADH + H+ + 1-Hydroxy-2-methyl-2-butenyl 4-diphosphate → H2O + NAD + DMAPP  (cytosol)